Methylglyoxal degradation in Haliaeetus albicilla

Class: Secondary metabolite metabolism. Proteins placed by automatic annotation (unreviewed entries).

Sub-pathway: (R)-lactate from methylglyoxal
Step 1 of 2: lactoylglutathione lyase (EC 4.4.1.5). Genes: Glo1 (HALALB_R02990, A0A7K7NTI1)
  (R)-S-lactoylglutathione = methylglyoxal + glutathione [RHEA:19069]
